Solute transport > carrier-mediated transport > potassium/sodium cation transporter (HKT)
Physcomitrium patens, MapMan bin assignment (PLAZA 5.0)

Identifier: 24.2.19
Parent bin: Solute transport > carrier-mediated transport

Genes assigned to this bin (1):
- LOC112281446 (sodium transporter HKT1)
